A KEGG organism pathway
Organism: Actinia tenebrosa (Australian red waratah sea anemone) (Eukaryotes > Animals > other Eumetazoa > Cnidarians)
The steps and any description are KEGG's general ones. This genome's genes are matched to them by orthology.

[Reactions]
  Phenylpyruvate <=> L-Phenylalanine. L-Phenylalanine + 2-Oxoglutarate <=> Phenylpyruvate + L-Glutamate (R00694, EC 2.6.1.1, 2.6.1.5). Catalysed by tyrosine aminotransferase: 116288334; aspartate aminotransferase, cytoplasmic: 116291719; aspartate aminotransferase, mitochondrial: 116288528.
  3-(4-Hydroxyphenyl)pyruvate <=> L-Tyrosine. L-Tyrosine + 2-Oxoglutarate <=> 3-(4-Hydroxyphenyl)pyruvate + L-Glutamate (R00734, EC 2.6.1.1, 2.6.1.5). Catalysed by tyrosine aminotransferase: 116288334; aspartate aminotransferase, cytoplasmic: 116291719; aspartate aminotransferase, mitochondrial: 116288528.
  L-Phenylalanine => L-Tyrosine. Tetrahydrobiopterin + L-Phenylalanine + Oxygen <=> Dihydrobiopterin + L-Tyrosine + H2O (R01795, EC 1.14.16.1). Catalysed by phenylalanine-4-hydroxylase: 116292256.

The pathway described above: Phenylalanine, tyrosine and tryptophan biosynthesis - Actinia tenebrosa (Australian red waratah sea anemone)
KEGG pathway aten00400
Class: Metabolism > Amino acid metabolism
